A KEGG organism pathway
Organism: Collinsella sp. zg1085 (Prokaryotes > Bacteria > Actinomycetota > Collinsella)
Genes are placed on KEGG's reference pathway by orthology. The organism may not use every step.

Interactions and regulation (reference wiring, genes placed by orthology):
  ptsP activates KPC83_03425 [ptsH] by phosphorylation.
  KPC83_03425 [ptsH] activates KPC83_06005 [crr], KPC83_00285 [bglF] group (KPC83_00285 [bglF], KPC83_02520 [bglF], KPC83_03580 [bglF], KPC83_05045 [bglF]), KPC83_00330 [lacF], KPC83_06245 [celA], the complex of KPC83_01230 [manY] + KPC83_05480 [manXa]/KPC83_01225 [manX], the complex of agaB + KPC83_06305 [agaE] + KPC83_06310 [agaW] + KPC83_06325 [agaF], KPC83_06325 [agaF], the complex of KPC83_00245 [gatB]/KPC83_00980 [gatB] + KPC83_00250 [gatC] + KPC83_00270 [gatA], the complex of KPC83_00355 [ulaA]/KPC83_02315 [ulaA]/KPC83_06820 [ulaA] + KPC83_00345 [ulaC]/KPC83_02305 [ulaC] + KPC83_00350 [ulaB]/KPC83_02310 [ulaB]/KPC83_06825 [ulaB], the complex of KPC83_05495 [dgaB] + KPC83_05485 [dgaD] + KPC83_05490 [dgaC] and the complex of KPC83_01235 [gfrD]/KPC83_02495 [gfrD]/KPC83_06925 [gfrD] + KPC83_02490 [gfrC]/KPC83_06930 [gfrC] + KPC83_02480 [gfrB]/KPC83_06935 [gfrB] by phosphorylation.
  KPC83_06005 [crr] is linked to D-Glucose 6-phosphate (relation type not given).
  The complex of KPC83_01230 [manY] + KPC83_05480 [manXa]/KPC83_01225 [manX] is linked to D-Mannose 6-phosphate (relation type not given).
  KPC83_06005 [crr] is linked to Maltose 6'-phosphate/D-Glucose 6-phosphate (relation type not given).
  The complex of KPC83_01235 [gfrD]/KPC83_02495 [gfrD]/KPC83_06925 [gfrD] + KPC83_02490 [gfrC]/KPC83_06930 [gfrC] + KPC83_02480 [gfrB]/KPC83_06935 [gfrB] is linked to Fructoselysine 6-phosphate/Glucoselysine-6-phosphate (relation type not given).
  KPC83_00285 [bglF] group is linked to Arbutin 6-phosphate/Salicin 6-phosphate (relation type not given).
  KPC83_06005 [crr] is linked to Arbutin 6-phosphate/Salicin 6-phosphate/6-Phospho-beta-D-glucosyl-(1,4)-D-glucose (relation type not given).
  KPC83_06325 [agaF] is linked to D-Galactosamine 6-phosphate (relation type not given).
  The complex of agaB + KPC83_06305 [agaE] + KPC83_06310 [agaW] + KPC83_06325 [agaF] is linked to N-Acetyl-D-galactosamine 6-phosphate (relation type not given).
  KPC83_06005 [crr] is linked to N-Acetylmuramic acid 6-phosphate (relation type not given).
  KPC83_06005 [crr] is linked to alpha,alpha'-Trehalose 6-phosphate (relation type not given).
  The complex of KPC83_05495 [dgaB] + KPC83_05485 [dgaD] + KPC83_05490 [dgaC] is linked to D-Glucosaminate-6-phosphate (relation type not given).
  The complex of KPC83_00245 [gatB]/KPC83_00980 [gatB] + KPC83_00250 [gatC] + KPC83_00270 [gatA] is linked to Galactitol 1-phosphate (relation type not given).
  KPC83_00330 [lacF] is linked to Lactose 6'-phosphate (relation type not given).
  The complex of KPC83_00355 [ulaA]/KPC83_02315 [ulaA]/KPC83_06820 [ulaA] + KPC83_00345 [ulaC]/KPC83_02305 [ulaC] + KPC83_00350 [ulaB]/KPC83_02310 [ulaB]/KPC83_06825 [ulaB] is linked to L-Ascorbate 6-phosphate (relation type not given).
  KPC83_06245 [celA] is linked to N,N'-Diacetylchitobiose 6'-phosphate/6-Phospho-beta-D-glucosyl-(1,4)-D-glucose (relation type not given).
  KPC83_03425 [ptsH] activates KPC83_02005 [fruA] group (KPC83_02005 [fruA], KPC83_02425 [fruA], KPC83_06100 [fruA], KPC83_06155 [fruA], KPC83_02000 [fruAb], KPC83_06105 [fruAb], KPC83_06160 [fruAb], KPC83_02020 [fruB], KPC83_02430 [fruB], KPC83_06090 [fruB], KPC83_06165 [fruB]) by phosphorylation.
  D-Glucose is linked to KPC83_06005 [crr] (relation type not given).
  D-Mannose is linked to the complex of KPC83_01230 [manY] + KPC83_05480 [manXa]/KPC83_01225 [manX] (relation type not given).
  Maltose/D-Glucose is linked to KPC83_06005 [crr] (relation type not given).
  Fructoselysine/Glucoselysine is linked to the complex of KPC83_01235 [gfrD]/KPC83_02495 [gfrD]/KPC83_06925 [gfrD] + KPC83_02490 [gfrC]/KPC83_06930 [gfrC] + KPC83_02480 [gfrB]/KPC83_06935 [gfrB] (relation type not given).
  Arbutin/Salicin is linked to KPC83_00285 [bglF] group (relation type not given).
  Arbutin/Salicin/Cellobiose is linked to KPC83_06005 [crr] (relation type not given).
  N-Acetyl-D-galactosamine is linked to the complex of agaB + KPC83_06305 [agaE] + KPC83_06310 [agaW] + KPC83_06325 [agaF] (relation type not given).
  D-Galactosamine is linked to KPC83_06325 [agaF] (relation type not given).
  alpha,alpha-Trehalose is linked to KPC83_06005 [crr] (relation type not given).
  N-Acetylmuramate is linked to KPC83_06005 [crr] (relation type not given).
  Galactitol is linked to the complex of KPC83_00245 [gatB]/KPC83_00980 [gatB] + KPC83_00250 [gatC] + KPC83_00270 [gatA] (relation type not given).
  2-Amino-2-deoxy-D-gluconate is linked to the complex of KPC83_05495 [dgaB] + KPC83_05485 [dgaD] + KPC83_05490 [dgaC] (relation type not given).
  Lactose is linked to KPC83_00330 [lacF] (relation type not given).
  Ascorbate is linked to the complex of KPC83_00355 [ulaA]/KPC83_02315 [ulaA]/KPC83_06820 [ulaA] + KPC83_00345 [ulaC]/KPC83_02305 [ulaC] + KPC83_00350 [ulaB]/KPC83_02310 [ulaB]/KPC83_06825 [ulaB] (relation type not given).
  Cellobiose/Chitobiose is linked to KPC83_06245 [celA] (relation type not given).

Genes:
  ptsP (KPC83_03430): phosphoenolpyruvate--protein phosphotransferase [K08483; EC 2.7.3.9]
  KPC83_03425: HPr family phosphocarrier protein [K02784]
  KPC83_06005: PTS glucose transporter subunit IIA [K02777; EC 2.7.1.-]
  KPC83_00285: PTS transporter subunit EIIC [K02757; EC 2.7.1.-]
  KPC83_02520: PTS transporter subunit EIIC [K02757; EC 2.7.1.-]
  KPC83_03580: PTS transporter subunit EIIC [K02757; EC 2.7.1.-]
  KPC83_05045: PTS transporter subunit EIIC [K02757; EC 2.7.1.-]
  KPC83_00330: PTS lactose/cellobiose transporter subunit IIA [K02786; EC 2.7.1.207]
  KPC83_06245: PTS sugar transporter subunit IIB [K02760; EC 2.7.1.196, 2.7.1.205]
  KPC83_05480: PTS sugar transporter subunit IIA [K02793; EC 2.7.1.191]
  KPC83_01225: PTS sugar transporter subunit IIB [K02794; EC 2.7.1.191]
  KPC83_01230: PTS sugar transporter subunit IIC [K02795]
  KPC83_02480: PTS sugar transporter subunit IIB [K19507; EC 2.7.1.-]
  KPC83_06935: PTS sugar transporter subunit IIB [K19507; EC 2.7.1.-]
  KPC83_02490: PTS sugar transporter subunit IIC [K19508]
  KPC83_06930: PTS sugar transporter subunit IIC [K19508]
  KPC83_01235: PTS system mannose/fructose/sorbose family transporter subunit IID [K19509]
  KPC83_02495: PTS system mannose/fructose/sorbose family transporter subunit IID [K19509]
  KPC83_06925: PTS system mannose/fructose/sorbose family transporter subunit IID [K19509]
  KPC83_06325: PTS sugar transporter subunit IIA [K02744; EC 2.7.1.-]
  agaB (KPC83_06315): PTS N-acetylgalactosamine transporter subunit IIB [K02745; EC 2.7.1.-]
  KPC83_06310: PTS sugar transporter subunit IIC [K02746]
  KPC83_06305: PTS system mannose/fructose/sorbose family transporter subunit IID [K02747]
  KPC83_05495: PTS sugar transporter subunit IIB [K17465; EC 2.7.1.203]
  KPC83_05490: PTS sugar transporter subunit IIC [K17466]
  KPC83_05485: PTS system mannose/fructose/sorbose family transporter subunit IID [K17467]
  KPC83_00270: PTS sugar transporter subunit IIA [K02773; EC 2.7.1.200]
  KPC83_00245: PTS sugar transporter subunit IIB [K02774; EC 2.7.1.200]
  KPC83_00980: PTS sugar transporter subunit IIB [K02774; EC 2.7.1.200]
  KPC83_00250: PTS sugar transporter subunit IIC [K02775]
  KPC83_00345: PTS sugar transporter subunit IIA [K02821; EC 2.7.1.194]
  KPC83_02305: PTS sugar transporter subunit IIA [K02821; EC 2.7.1.194]
  KPC83_00350: PTS sugar transporter subunit IIB [K02822; EC 2.7.1.194]
  KPC83_02310: PTS sugar transporter subunit IIB [K02822; EC 2.7.1.194]
  KPC83_06825: PTS sugar transporter subunit IIB [K02822; EC 2.7.1.194]
  KPC83_00355: PTS ascorbate transporter subunit IIC [K03475]
  KPC83_02315: PTS ascorbate transporter subunit IIC [K03475]
  KPC83_06820: PTS ascorbate transporter subunit IIC [K03475]
  KPC83_02005: PTS fructose transporter subunit IIC [K02770; EC 2.7.1.202]
  KPC83_02425: PTS fructose transporter subunit IIC [K02770; EC 2.7.1.202]
  KPC83_06100: PTS fructose transporter subunit IIC [K02770; EC 2.7.1.202]
  KPC83_06155: PTS fructose transporter subunit IIC [K02770; EC 2.7.1.202]
  KPC83_02000: fructose PTS transporter subunit IIB [K02769; EC 2.7.1.202]
  KPC83_06105: fructose PTS transporter subunit IIB [K02769; EC 2.7.1.202]
  KPC83_06160: fructose PTS transporter subunit IIB [K02769; EC 2.7.1.202]
  KPC83_02020: PTS sugar transporter subunit IIA [K02768; EC 2.7.1.202]
  KPC83_02430: fructose PTS transporter subunit IIA [K02768; EC 2.7.1.202]
  KPC83_06090: fructose PTS transporter subunit IIA [K02768; EC 2.7.1.202]
  KPC83_06165: fructose PTS transporter subunit IIA [K02768; EC 2.7.1.202]

The pathway described above: Phosphotransferase system (PTS) - Collinsella sp. zg1085
KEGG pathway coll02060
Class: Environmental Information Processing > Membrane transport
